Terpenoid backbone biosynthesis - Cyclobacterium amurskyense
KEGG pathway camu00900
Organism: Cyclobacterium amurskyense (Prokaryotes > Bacteria > Bacteroidota > Cyclobacterium)
Derived from the reference map by orthology, which does not show that the pathway is active here.
Only part of this genome's gene assignments is listed here.
Class: Metabolism > Metabolism of terpenoids and polyketides

Reactions
* Acetyl-CoA <=> Acetoacetyl-CoA. 2 Acetyl-CoA <=> CoA + Acetoacetyl-CoA (R00238, EC 2.3.1.9). Catalysed by acetyl-CoA C-acetyltransferase: CA2015_2616.
* S-Farnesyl protein => Protein C-terminal S-farnesyl-L-cysteine. S-Farnesyl protein + H2O <=> Protein C-terminal S-farnesyl-L-cysteine + Peptide (R09845, EC 3.4.24.84). Catalysed by STE24 endopeptidase: CA2015_2675.
